Hexose metabolism in Cinara cedri

Class: Carbohydrate metabolism. Proteins placed by automatic annotation (unreviewed entries).

Member: hexokinase (EC 2.7.1.1); glucokinase (EC 2.7.1.2). Genes: CINCED_3A007830 (A0A5E4MSZ7), CINCED_3A019313 (A0A5E4MZ37)
  D-glucose + ATP = D-glucose 6-phosphate + ADP + H(+) [RHEA:17825]
  a D-hexose + ATP = a D-hexose 6-phosphate + ADP + H(+) [RHEA:22740]
  D-fructose + ATP = D-fructose 6-phosphate + ADP + H(+) [RHEA:16125]
Member: hexokinase (EC 2.7.1.1); glucokinase (EC 2.7.1.2). Genes: CINCED_3A013968 (A0A5E4MJQ3)
  D-glucose + ATP = D-glucose 6-phosphate + ADP + H(+) [RHEA:17825]
  a D-hexose + ATP = a D-hexose 6-phosphate + ADP + H(+) [RHEA:22740]
  D-fructose + ATP = D-fructose 6-phosphate + ADP + H(+) [RHEA:16125]
  D-mannose + ATP = D-mannose 6-phosphate + ADP + H(+) [RHEA:11028]
